Wybutosine-tRNA(Phe) biosynthesis in Coptis chinensis

Class: tRNA modification. Proteins placed by automatic annotation (unreviewed entries).

Member: tRNA 4-demethylwyosine synthase (AdoMet-dependent) (EC 4.1.3.44). Genes: IFM89_018779 (A0A835I557)
  N(1)-methylguanosine(37) in tRNA(Phe) + pyruvate + S-adenosyl-L-methionine = 4-demethylwyosine(37) in tRNA(Phe) + 5'-deoxyadenosine + L-methionine + CO2 + H2O [RHEA:36347]
Member: tRNA(Phe) 7-[(3-amino-3-carboxypropyl)-4-demethylwyosine(37)-N(4)]-methyltransferase (EC 2.1.1.282); tRNA(Phe) (4-demethylwyosine(37)-C(7)) aminocarboxypropyltransferase (EC 2.5.1.114). Genes: IFM89_018250 (A0A835GY36)
  4-demethyl-7-[(3S)-3-amino-3-carboxypropyl]wyosine(37) in tRNA(Phe) + S-adenosyl-L-methionine = 7-[(3S)-3-amino-3-carboxypropyl]wyosine(37) in tRNA(Phe) + S-adenosyl-L-homocysteine + H(+) [RHEA:36635]
  4-demethylwyosine(37) in tRNA(Phe) + S-adenosyl-L-methionine = 4-demethyl-7-[(3S)-3-amino-3-carboxypropyl]wyosine(37) in tRNA(Phe) + S-methyl-5'-thioadenosine + H(+) [RHEA:36355]
